# RNA degradation - Emiliania huxleyi
KEGG pathway ehx03018
Organism: Emiliania huxleyi (Eukaryotes > Protists > other Eukaryota > Haptophyta)
Derived from the reference map by orthology, which does not show that the pathway is active here.
Class: Genetic Information Processing > Folding, sorting and degradation

[Interactions and regulation (reference wiring, genes placed by orthology)]
  PABP1/EMIHUDRAFT_422478 [PABPC] binds EMIHUDRAFT_442718 [TOB].

[Genes]
  EMIHUDRAFT_227266: hypothetical protein [K12584; EC 3.6.1.59]
  EMIHUDRAFT_65272: hypothetical protein [K07573]
  EMIHUDRAFT_73908: hypothetical protein [K07573]
  EMIHUDRAFT_56115: hypothetical protein [K03679]
  EMIHUDRAFT_56120: hypothetical protein [K03679]
  EMIHUDRAFT_433971: hypothetical protein [K03681]
  EMIHUDRAFT_436227: hypothetical protein [K03681]
  EMIHUDRAFT_105607: hypothetical protein [K12586]
  EMIHUDRAFT_454633: putative aminotransferase [K12586]
  EMIHUDRAFT_457672: putative aminotransferase [K12586]
  EMIHUDRAFT_357768: hypothetical protein [K12587]
  EMIHUDRAFT_440617: 3' exoribonuclease family, domain 1 [K12587]
  EMIHUDRAFT_201621: hypothetical protein [K12589]
  EMIHUDRAFT_234784: hypothetical protein [K12589]
  EMIHUDRAFT_463559: hypothetical protein [K11600]
  EMIHUDRAFT_240695: hypothetical protein [K12590]
  EMIHUDRAFT_78153: hypothetical protein [K03678]
  EMIHUDRAFT_419006: hypothetical protein [K12591; EC 3.1.13.-]
  EMIHUDRAFT_229615: hypothetical protein [K12592]
  EMIHUDRAFT_246548: hypothetical protein [K12592]
  EMIHUDRAFT_225918: hypothetical protein [K03514; EC 2.7.7.19]
  POLS (EMIHUDRAFT_434274): DNA polymerase sigma [K03514; EC 2.7.7.19]
  EMIHUDRAFT_450915: hypothetical protein [K03514; EC 2.7.7.19]
  EMIHUDRAFT_50949: hypothetical protein [K12598; EC 5.6.2.6]
  EMIHUDRAFT_72279: hypothetical protein [K12598; EC 5.6.2.6]
  EMIHUDRAFT_73784: hypothetical protein [K12598; EC 5.6.2.6]
  EMIHUDRAFT_195858: hypothetical protein [K12602]
  EMIHUDRAFT_235977: hypothetical protein [K12602]
  EMIHUDRAFT_219492: hypothetical protein [K12603; EC 3.1.13.4]
  EMIHUDRAFT_423675: hypothetical protein [K12604]
  EMIHUDRAFT_470734: hypothetical protein [K12604]
  EMIHUDRAFT_453933: hypothetical protein [K12605]
  EMIHUDRAFT_465136: hypothetical protein [K12605]
  EMIHUDRAFT_427005: hypothetical protein [K12580]
  EMIHUDRAFT_414254: hypothetical protein [K12606]
  EMIHUDRAFT_455065: hypothetical protein [K12606]
  EMIHUDRAFT_461640: hypothetical protein [K12607]
  EMIHUDRAFT_216987: hypothetical protein [K12608]
  EMIHUDRAFT_45550: hypothetical protein [K12608]
  EMIHUDRAFT_456116: hypothetical protein [K12608]
  EMIHUDRAFT_416776: hypothetical protein [K14442; EC 5.6.2.6]
  EMIHUDRAFT_442718: hypothetical protein [K14443]
  PABP1 (EMIHUDRAFT_418229): putative polyadenylate protein with binding domain [K13126]
  EMIHUDRAFT_422478: hypothetical protein [K13126]
  EMIHUDRAFT_231780: hypothetical protein [K12571; EC 3.1.13.4]
  EMIHUDRAFT_237312: hypothetical protein [K12571; EC 3.1.13.4]
  EMIHUDRAFT_122853: hypothetical protein [K12613; EC 3.6.1.62]
  EMIHUDRAFT_465690: hypothetical protein [K12613; EC 3.6.1.62]
  EMIHUDRAFT_457595: hypothetical protein [K12614; EC 5.6.2.7]
  EMIHUDRAFT_73141: hypothetical protein [K12614; EC 5.6.2.7]
  EMIHUDRAFT_432935: hypothetical protein [K12620]
  EMIHUDRAFT_440765: hypothetical protein [K12620]
  EMIHUDRAFT_443046: hypothetical protein [K12620]
  EMIHUDRAFT_70748: hypothetical protein [K12621]
  EMIHUDRAFT_73680: hypothetical protein [K12621]
  EMIHUDRAFT_432584: hypothetical protein [K12622]
  EMIHUDRAFT_59117: hypothetical protein [K12623]
  EMIHUDRAFT_59131: hypothetical protein [K12623]
  EMIHUDRAFT_69047: hypothetical protein [K12624]
  EMIHUDRAFT_75083: hypothetical protein [K12624]
  EMIHUDRAFT_75990: hypothetical protein [K12624]
  EMIHUDRAFT_71170: hypothetical protein [K12625]
  EMIHUDRAFT_75405: hypothetical protein [K12625]
  EMIHUDRAFT_49097: hypothetical protein [K12626]
  EMIHUDRAFT_49103: hypothetical protein [K12626]
  EMIHUDRAFT_215471: hypothetical protein [K12627]
  EMIHUDRAFT_240187: hypothetical protein [K12627]
  EMIHUDRAFT_100158: enolase [K01689; EC 4.2.1.11]
  ENO1 (EMIHUDRAFT_290046): enolase [K01689; EC 4.2.1.11]
  EMIHUDRAFT_420746: hypothetical protein [K01689; EC 4.2.1.11]
  EMIHUDRAFT_445376: hypothetical protein [K01689; EC 4.2.1.11]
  EMIHUDRAFT_454452: hypothetical protein [K01689; EC 4.2.1.11]
  EMIHUDRAFT_465926: hypothetical protein [K01689; EC 4.2.1.11]
  EMIHUDRAFT_465631: polynucleotide phosphorylase/polyadenylase [K00962; EC 2.7.7.8]
  EMIHUDRAFT_416925: hypothetical protein [K03654; EC 5.6.2.4]
  EMIHUDRAFT_418276: hypothetical protein [K03654; EC 5.6.2.4]
  EMIHUDRAFT_428248: hypothetical protein [K03654; EC 5.6.2.4]
  EMIHUDRAFT_457982: hypothetical protein [K03654; EC 5.6.2.4]
  EMIHUDRAFT_459801: hypothetical protein [K03654; EC 5.6.2.4]
  EMIHUDRAFT_67580: phosphofructokinase [K00850; EC 2.7.1.11]
  EMIHUDRAFT_449003: chaperone DnaK [K04043]
  EMIHUDRAFT_314748: heat shock protein 60 [K04077; EC 5.6.1.7]
  EMIHUDRAFT_419556: heat shock protein 60 [K04077; EC 5.6.1.7]
  EMIHUDRAFT_459873: heat shock protein 60 [K04077; EC 5.6.1.7]
